EMBL GEMs Actinomadura mexicana DSM 44485: Pentose phosphate pathway
Organism: Actinomadura mexicana DSM 44485
10 reactions and 12 genes.
The model file names no subsystems; reactions are grouped by the subsystem or pathway that their identifiers have in BiGG, VMH, KEGG or MetaCyc, so a group may be only a fragment of its pathway.

1. Glucose 6-phosphate dehydrogenase, EC 1.1.1.49
   D-Glucose 6-phosphate + NADP+ <-> 6-phospho-D-glucono-1,5-lactone + H+ + NADPH  (cytosol)
   Genes: WP_089309669.1 or WP_089313345.1

2. 6-phosphogluconolactonase, EC 3.1.1.31
   6-phospho-D-glucono-1,5-lactone + H2O -> 6-Phospho-D-gluconate + H+  (cytosol)
   Genes: WP_089313347.1

3. 6-phosphogluconate dehydratase, EC 4.2.1.12
   6-Phospho-D-gluconate -> 2-Dehydro-3-deoxy-D-gluconate 6-phosphate + H2O  (cytosol)
   Genes: WP_089313611.1 or WP_089316863.1

4. 2-dehydro-3-deoxy-phosphogluconate aldolase, EC 4.1.2.55
   2-Dehydro-3-deoxy-D-gluconate 6-phosphate -> Glyceraldehyde 3-phosphate + Pyruvate  (cytosol)
   Genes: WP_089313609.1

5. Transaldolase, EC 2.2.1.2
   Glyceraldehyde 3-phosphate + Sedoheptulose 7-phosphate <-> D-Erythrose 4-phosphate + D-Fructose 6-phosphate  (cytosol)
   Genes: WP_089313341.1

6. Transketolase, EC 2.2.1.1
   D-Erythrose 4-phosphate + D-Xylulose 5-phosphate <-> D-Fructose 6-phosphate + Glyceraldehyde 3-phosphate  (cytosol)
   Genes: WP_089313340.1

7. Transketolase, EC 2.2.1.1
   Alpha-D-Ribose 5-phosphate + D-Xylulose 5-phosphate <-> Glyceraldehyde 3-phosphate + Sedoheptulose 7-phosphate  (cytosol)
   Genes: WP_089313340.1

8. Phosphogluconate dehydrogenase, EC 1.1.1.44
   6-Phospho-D-gluconate + NADP+ -> CO2 + NADPH + D-Ribulose 5-phosphate  (cytosol)
   Genes: WP_089310809.1 or WP_089312184.1

9. Ribulose 5-phosphate 3-epimerase, EC 5.1.3.1
   D-Ribulose 5-phosphate <-> D-Xylulose 5-phosphate  (cytosol)
   Genes: WP_089312381.1

10. Ribose-5-phosphate isomerase, EC 5.3.1.6
   Alpha-D-Ribose 5-phosphate <-> D-Ribulose 5-phosphate  (cytosol)
   Genes: WP_089309604.1